A KEGG organism pathway
Organism: Vibrio spartinae (Prokaryotes > Bacteria > other Gammaproteobacteria > Vibrio)
The steps and any description are KEGG's general ones. This genome's genes are matched to them by orthology.

Genes
* Vspart_00494: putative 5-formyltetrahydrofolate cyclo-ligase [K01934; EC 6.3.3.2]
* dhfrIII (Vspart_02910): Dihydrofolate reductase type 3 [K00287; EC 1.5.1.3]
* glyA (Vspart_00950): Serine hydroxymethyltransferase [K00600; EC 2.1.2.1]
* glyA2 (Vspart_01908): Serine hydroxymethyltransferase 2 [K00600; EC 2.1.2.1]
* thyA (Vspart_00671): Thymidylate synthase [K00560; EC 2.1.1.45]
* metH (Vspart_02993): Methionine synthase [K00548; EC 2.1.1.13]

Name of this pathway: Folate transport and metabolism - Vibrio spartinae
KEGG pathway vsr04981
Class: Organismal Systems > Digestive system
